CTP biosynthesis via salvage pathway in Penicillium italicum

Class: Pyrimidine metabolism. Proteins placed by automatic annotation (unreviewed entries).

Sub-pathway: CTP from cytidine
Step 1 of 3: uridine/cytidine kinase (EC 2.7.1.48). Genes: PITC_007760 (A0A0A2KFH9)
  cytidine + ATP = CMP + ADP + H(+) [RHEA:24674]
  uridine + ATP = UMP + ADP + H(+) [RHEA:16825]
